A KEGG organism pathway
Organism: Chryseobacterium gambrini (Prokaryotes > Bacteria > Bacteroidota > Chryseobacterium)
Projected from a reference pathway through KEGG orthologs, so not all of it need apply to this organism.
Only part of this genome's gene assignments is listed here.

Reactions
* 3-Hydroxy-3-(4-methylpent-3-en-1-yl)glutaryl-CoA => 7-Methyl-3-oxo-6-octenoyl-CoA. 3-Hydroxy-3-(4-methylpent-3-en-1-yl)glutaryl-CoA <=> 7-Methyl-3-oxo-6-octenoyl-CoA + Acetate (R08090, EC 4.1.3.4). Catalysed by hydroxymethylglutaryl-CoA lyase: PFY09_12375.
* 7-Methyl-3-oxo-6-octenoyl-CoA => 5-Methylhex-4-enoyl-CoA. 7-Methyl-3-oxo-6-octenoyl-CoA + CoA <=> 5-Methylhex-4-enoyl-CoA + Acetyl-CoA (R08091, EC 2.3.1.16). Catalysed by acetyl-CoA acyltransferase: PFY09_01985.
* 5-Methyl-3-oxo-4-hexenoyl-CoA => 3-Methylcrotonyl-CoA. 5-Methyl-3-oxo-4-hexenoyl-CoA + CoA <=> 3-Methylcrotonyl-CoA + Acetyl-CoA (R08095, EC 2.3.1.16). Catalysed by acetyl-CoA acyltransferase: PFY09_01985.

This pathway is Pinene, camphor and geraniol degradation - Chryseobacterium gambrini.
KEGG pathway cgam00907
Class: Metabolism > Metabolism of terpenoids and polyketides
